Dimethylallyl diphosphate biosynthesis in Lomentospora prolificans

Class: Isoprenoid biosynthesis. Proteins placed by automatic annotation (unreviewed entries).

Sub-pathway: dimethylallyl diphosphate from isopentenyl diphosphate
Step 1 of 1: isopentenyl-diphosphate Delta-isomerase (EC 5.3.3.2). Genes: jhhlp_003598 (A0A2N3N976)
  isopentenyl diphosphate = dimethylallyl diphosphate [RHEA:23284]
